# Carbohydrate metabolism > starch metabolism > biosynthesis > starch branching enzyme

Organism: Beta vulgaris
Source: MapMan bin assignment (PLAZA 5.0)

Genes assigned to this bin (3):
- EL10Ac4g07758
- EL10Ac7g16968
- EL10Ac1g01952

Identifier: 3.2.2.5
Parent bin: Carbohydrate metabolism > starch metabolism > biosynthesis
